Purine salvage in Propionimicrobium PCR01-08-3

Genome GCF_030286045.1 (Actinomycetota); 3 of 5 orthologous groups present.

- Apt, Adenine/guanine phosphoribosyltransferases (COG0503; EC 2.4.2.7): QQ658_RS05925 (WP_286026731.1, 179 aa)
  AMP + diphosphate = 5-phospho-alpha-D-ribose 1-diphosphate + adenine
- HptA, Hypoxanthine-guanine phosphoribosyltransferase (COG0634; EC 2.4.2.8): QQ658_RS11165 (WP_286024922.1, 183 aa)
  IMP + diphosphate = hypoxanthine + 5-phospho-alpha-D-ribose 1-diphosphate
- Hpt1, Hypoxanthine phosphoribosyltransferase (COG2236; EC  2.4.2.8;EC 2.4.2.22): QQ658_RS09830 (WP_286024679.1, 170 aa)
  IMP + diphosphate = hypoxanthine + 5-phospho-alpha-D-ribose 1-diphosphate; XMP + diphosphate = xanthine + 5-phospho-alpha-D-ribose 1-diphosphate
Not found in this genome: DeoD (COG0813), XapA (COG0005)
